MapMan bin: RNA biosynthesis > organelle machinery > RNA polymerase activities > plastid-encoded RNA polymerase (PEP) complex > regulatory co-factor components > component TAC13
Species: Phyllostachys edulis
Database: MapMan bin assignment (PLAZA 5.0)
Identifier: 15.6.1.2.3.4
Parent bin: RNA biosynthesis > organelle machinery > RNA polymerase activities > plastid-encoded RNA polymerase (PEP) complex > regulatory co-factor components

Genes assigned to this bin (2):
- PH02Gene41122
- PH02Gene06041
